Phospholipid metabolism in Streptomyces resistomycificus

Class: Lipid metabolism. Proteins placed by automatic annotation (unreviewed entries).

Member: CDP-diacylglycerol--glycerol-3-phosphate 1-phosphatidyltransferase (EC 2.7.8.5). Genes: ADK37_40765 (A0A0L8KNZ4)
  a CDP-1,2-diacyl-sn-glycerol + sn-glycerol 3-phosphate = a 1,2-diacyl-sn-glycero-3-phospho-(1'-sn-glycero-3'-phosphate) + CMP + H(+) [RHEA:12593]
Other members. Genes: ADK37_06060 (A0A0L8LVI7)
